Organism: Cucumis sativus
Source: MapMan bin assignment (MapMan store resource 536)

Genes assigned to this bin (1):
- csav3_4g002910

MapMan bin: Lipid metabolism > fatty acid metabolism > fatty acid degradation > auxiliary degradation activities > dienoyl-CoA isomerase
Identifier: 5.1.9.5.2
Parent bin: Lipid metabolism > fatty acid metabolism > fatty acid degradation > auxiliary degradation activities
